Organism: Trifolium pratense
Source: MapMan bin assignment (PLAZA 5.0)

Genes assigned to this bin (4):
TPR.G15653, TPR.G3124, TPR.G37218, TPR.G38699

MapMan bin: Cell wall organisation > cutin and suberin > biosynthesis regulation > transcription factor (SHN)
Identifier: 21.9.3.1
Parent bin: Cell wall organisation > cutin and suberin > biosynthesis regulation
